UMP biosynthesis via salvage pathway in Paramesorhizobium leguminum

Class: Pyrimidine metabolism. Proteins placed by automatic annotation (unreviewed entries).

Sub-pathway: UMP from uracil
Step 1 of 1: uracil phosphoribosyltransferase (EC 2.4.2.9). Genes: upp (C7477_11326, A0A318SZ33)
  UMP + diphosphate = 5-phospho-alpha-D-ribose 1-diphosphate + uracil [RHEA:13017]
